A KEGG organism pathway
Organism: Propithecus coquereli (Coquerel's sifaka) (Eukaryotes > Animals > Mammals > Primates)
The steps and any description are KEGG's general ones. This genome's genes are matched to them by orthology.

Interactions and regulation (reference wiring, genes placed by orthology)
- Key: -> activation, -| inhibition, => induced expression, =| repressed expression, --- binding, -+- dissociation, ..> indirect effect, -/- lost interaction, ... state change.
- Endoxifen -| ESR1/ESR2
- Fulvestrant (JAN/USP/INN) -| ESR1/ESR2
- Estradiol-17beta -/- ESR1/ESR2
- ESR1/ESR2 --- NCOA3 group (NCOA3, MED1, CARM1, 105817242 [CARM1])
- Estradiol-17beta -> GPER1
- GPER1 -> GNAS/105820083 [GNAS]
- GNAS/105820083 [GNAS] -> SRC; ADCY1 group (ADCY1, ADCY2, ADCY3, ADCY4, ADCY5, ADCY6, ADCY7, ADCY8, ADCY9)
- SRC -> MMP2/MMP9
- MMP2/MMP9 -> HBEGF
- HBEGF -> HBEGF
- HBEGF -> EGFR
- EGFR -> SHC1 group (SHC1, SHC2, SHC3, SHC4); PIK3CA group (PIK3CA, PIK3CD, PIK3CB, PIK3R3, PIK3R2, PIK3R1)
- SHC1 group -> GRB2
- GRB2 -> SOS1/SOS2
- SOS1/SOS2 -> HRAS/KRAS/NRAS
- HRAS/KRAS/NRAS -> ARAF/BRAF/RAF1
- ARAF/BRAF/RAF1 -> MAP2K1/MAP2K2 (phosphorylation)
- MAP2K1/MAP2K2 -> MAPK1/MAPK3 (phosphorylation)
- MAPK1/MAPK3 -> JUN; FOS (phosphorylation)
- PIK3CA group -> AKT3/AKT1/AKT2 (indirect effect)
- AKT3/AKT1/AKT2 -> MTOR (indirect effect)
- MTOR -> RPS6KB1/RPS6KB2
- RPS6KB1/RPS6KB2 -> NCOA3 group; ESR1/ESR2; FOS/JUN/SP1 (phosphorylation)
- NCOA3 group --- FOS/JUN/SP1
- ADCY1 group -> 3',5'-Cyclic AMP
- 3',5'-Cyclic AMP -> PRKACA/PRKACB
- PRKACA/PRKACB -| ARAF/BRAF/RAF1 (phosphorylation)
- PRKACA/PRKACB -> ESR1/ESR2; NCOA3 group; FOS/JUN/SP1; RPS6KB1/RPS6KB2 (phosphorylation)
- ESR1/ESR2 --- NCOR1
- IGF1 -> IGF1R
- IGF1R -> SHC1 group; PIK3CA group
- GPER1 --- PTK2; SRC
- PTK2 --- SRC
- PTK2 -> PIK3CA group
- Tamoxifen (INN) -> GPER1
- ERBB2 -> SHC1 group; PIK3CA group
- NCOA3 group --- SRC
- SRC -> ESR1/ESR2; NCOA3 group; FOS/JUN/SP1 (phosphorylation)
- MAPK14 group (MAPK14, MAPK13, MAPK12, MAPK11) -> ESR1/ESR2; NCOA3 group; FOS/JUN/SP1 (phosphorylation)
- JAG1/JAG2 -> NOTCH1 group (NOTCH1, NOTCH2, NOTCH3, NOTCH4)
- BCL2 -| BAX; BAD; BIK
- MAPK10/MAPK9/105815999 [JNK] -> ESR1/ESR2; NCOA3 group; FOS/JUN/SP1 (phosphorylation)
- 105812777 [MDM2] -| TP53
- TP53 -> CDKN2A; CDKN2C; CDKN1A; CDKN1B
- CDKN1A -| CDK4
- CDK4 -| RB1
- RB1 -| E2F1/E2F2/E2F3
- CDKN2A -| CDK4
- CDKN1B -| CDK4
- CDKN2C -| CDK4
- CCND1 -> CDK4
- DLL4/DLL3/DLL1 -> NOTCH1 group

Genes
- PIK3CA (105806240): LOW QUALITY PROTEIN: phosphatidylinositol 4,5-bisphosphate 3-kinase catalytic subunit alpha isoform [K00922; EC 2.7.1.153]
- PIK3CD (105824997): phosphatidylinositol 4,5-bisphosphate 3-kinase catalytic subunit delta isoform [K00922; EC 2.7.1.153]
- PIK3CB (105826540): phosphatidylinositol 4,5-bisphosphate 3-kinase catalytic subunit beta isoform [K00922; EC 2.7.1.153]
- MMP2 (105817042): 72 kDa type IV collagenase [K01398; EC 3.4.24.24]
- MMP9 (105807166): matrix metalloproteinase-9 [K01403; EC 3.4.24.35]
- CDK4 (105816738): cyclin-dependent kinase 4 [K02089; EC 2.7.11.22]
- BAD (105827296): bcl2-associated agonist of cell death [K02158]
- BAX (105809316): apoptosis regulator BAX [K02159]
- BCL2 (105811149): apoptosis regulator Bcl-2 [K02161]
- NOTCH1 (105818640): neurogenic locus notch homolog protein 1 [K02599]
- PIK3R3 (105814042): phosphatidylinositol 3-kinase regulatory subunit gamma [K02649]
- PIK3R2 (105818191): phosphatidylinositol 3-kinase regulatory subunit beta [K02649]
- PIK3R1 (105826612): phosphatidylinositol 3-kinase regulatory subunit alpha isoform X1 [K02649]
- HRAS (105816561): GTPase HRas isoform X1 [K02833]
- SOS1 (105818006): son of sevenless homolog 1 [K03099]
- SOS2 (105825853): son of sevenless homolog 2 [K03099]
- GPER1 (105806058): G-protein coupled estrogen receptor 1 [K04246]
- PRKACA (105807940): cAMP-dependent protein kinase catalytic subunit alpha isoform X1 [K04345; EC 2.7.11.11]
- PRKACB (105823839): cAMP-dependent protein kinase catalytic subunit beta isoform X1 [K04345; EC 2.7.11.11]
- EGFR (105813943): epidermal growth factor receptor isoform X1 [K04361; EC 2.7.10.1]
- GRB2 (105824793): growth factor receptor-bound protein 2 [K04364]
- BRAF (105814677): serine/threonine-protein kinase B-raf [K04365; EC 2.7.11.1]
- RAF1 (105819002): RAF proto-oncogene serine/threonine-protein kinase isoform X1 [K04366; EC 2.7.11.1]
- MAP2K1 (105810783): dual specificity mitogen-activated protein kinase kinase 1 [K04368; EC 2.7.12.2]
- MAP2K2 (105811965): dual specificity mitogen-activated protein kinase kinase 2 [K04369; EC 2.7.12.2]
- MAPK1 (105810199): mitogen-activated protein kinase 1 [K04371; EC 2.7.11.24]
- MAPK3 (105823104): mitogen-activated protein kinase 3 [K04371; EC 2.7.11.24]
- FOS (105819831): proto-oncogene c-Fos [K04379]
- MAPK10 (105812700): mitogen-activated protein kinase 10 isoform X1 [K04440; EC 2.7.11.24]
- 105815999: mitogen-activated protein kinase 8 [K04440; EC 2.7.11.24]
- MAPK9 (105823643): mitogen-activated protein kinase 9 isoform X1 [K04440; EC 2.7.11.24]
- MAPK14 (105812191): mitogen-activated protein kinase 14 [K04441; EC 2.7.11.24]
- MAPK13 (105812227): mitogen-activated protein kinase 13 [K04441; EC 2.7.11.24]
- MAPK12 (105813949): mitogen-activated protein kinase 12 [K04441; EC 2.7.11.24]
- MAPK11 (105813961): mitogen-activated protein kinase 11 isoform X1 [K04441; EC 2.7.11.24]
- JUN (105806347): transcription factor AP-1 [K04448]
- TP53 (105819395): cellular tumor antigen p53 [K04451]
- AKT3 (105810397): RAC-gamma serine/threonine-protein kinase isoform X1 [K04456; EC 2.7.11.1]
- AKT1 (105812606): RAC-alpha serine/threonine-protein kinase [K04456; EC 2.7.11.1]
- AKT2 (105820591): RAC-beta serine/threonine-protein kinase [K04456; EC 2.7.11.1]
- CCND1 (105827423): G1/S-specific cyclin-D1 isoform X1 [K04503]
- 105820083: neuroendocrine secretory protein 55-like [K04632]
- GNAS (105820084): guanine nucleotide-binding protein G(s) subunit alpha isoforms XLas isoform X1 [K04632]
- NCOR1 (105816094): nuclear receptor corepressor 1 isoform X1 [K04650]
- SP1 (105818043): transcription factor Sp1 isoform X1 [K04684]
- RPS6KB1 (105813657): ribosomal protein S6 kinase beta-1 [K04688; EC 2.7.11.1]
- RPS6KB2 (105827360): ribosomal protein S6 kinase beta-2 [K04688; EC 2.7.11.1]
- ERBB2 (105824348): receptor tyrosine-protein kinase erbB-2 [K05083; EC 2.7.10.1]
- IGF1R (105809892): insulin-like growth factor 1 receptor [K05087; EC 2.7.10.1]
- IGF1 (105815122): insulin-like growth factor I [K05459]
- ABCB11 (105815502): bile salt export pump [K05664]
- SRC (105822028): proto-oncogene tyrosine-protein kinase Src [K05704; EC 2.7.10.2]
- PTK2 (105813423): focal adhesion kinase 1 [K05725; EC 2.7.10.2]
- CARM1 (105807781): histone-arginine methyltransferase CARM1 [K05931; EC 2.1.1.319]
- 105817242: histone-arginine methyltransferase CARM1-like [K05931; EC 2.1.1.319]
- DLL4 (105814277): delta [K06051]
- DLL3 (105820589): delta [K06051]
- DLL1 (105822342): delta [K06051]
- JAG1 (105820660): protein jagged-1 [K06052]
- SHC1 (105821872): SHC-transforming protein 1 isoform X1 [K06279]
- RB1 (105813707): retinoblastoma-associated protein [K06618]
- E2F3 (105805737): transcription factor E2F3 isoform X1 [K06620]
- CDKN2A (105827003): cyclin-dependent kinase inhibitor 2A [K06621]
- CDKN2C (105806281): cyclin-dependent kinase 4 inhibitor C [K06622]
- CDKN1B (105819524): cyclin-dependent kinase inhibitor 1B [K06624]
- CDKN1A (105812249): cyclin-dependent kinase inhibitor 1 [K06625]
- 105812777: E3 ubiquitin-protein ligase Mdm2 [K06643; EC 2.3.2.27]
- MTOR (105824883): serine/threonine-protein kinase mTOR [K07203; EC 2.7.11.1]
- KRAS (105807545): GTPase KRas [K07827]
- NRAS (105810591): GTPase NRas [K07828]
- ADCY1 (105812499): adenylate cyclase type 1 [K08041; EC 4.6.1.1]
- ADCY2 (105821322): adenylate cyclase type 2 [K08042; EC 4.6.1.1]
- ADCY3 (105816960): adenylate cyclase type 3 [K08043; EC 4.6.1.1]
- ADCY4 (105812764): adenylate cyclase type 4 [K08044; EC 4.6.1.1]
- ADCY5 (105808688): adenylate cyclase type 5 [K08045; EC 4.6.1.1]
- ADCY6 (105818188): adenylate cyclase type 6 [K08046; EC 4.6.1.1]
- ADCY7 (105808848): adenylate cyclase type 7 [K08047; EC 4.6.1.1]
- ADCY8 (105813348): adenylate cyclase type 8 isoform X1 [K08048; EC 4.6.1.1]
- ADCY9 (105813177): adenylate cyclase type 9 isoform X1 [K08049; EC 4.6.1.1]
- HBEGF (105812040): proheparin-binding EGF-like growth factor [K08523]
- ESR1 (105812377): estrogen receptor isoform X1 [K08550]
- ESR2 (105819730): estrogen receptor beta [K08551]
- ARAF (105816815): serine/threonine-protein kinase A-Raf [K08845; EC 2.7.11.1]
- E2F2 (105815699): transcription factor E2F2 [K09389]
- NCOA3 (105825813): nuclear receptor coactivator 3 [K11256; EC 2.3.1.48]
- MED1 (105823849): mediator of RNA polymerase II transcription subunit 1 [K15144]
- SHC2 (105811228): SHC-transforming protein 2 [K17447]
- SHC3 (105817773): SHC-transforming protein 3 [K17448]
- SHC4 (105814299): SHC-transforming protein 4 [K17449]
- E2F1 (105804948): transcription factor E2F1 [K17454]
- 105805151: cytochrome P450 2D17 [K17712; EC 1.14.14.1]
- BIK (105805146): Bcl-2-interacting killer [K18452]
- NOTCH2 (105809624): Notch 2 [K20994]
- NOTCH3 (105825078): Notch 3 [K20995]
- NOTCH4 (105817848): Notch 4 [K20996]
- JAG2 (105827028): jagged-2 [K21635]

The pathway described above: Endocrine resistance - Propithecus coquereli (Coquerel's sifaka)
KEGG pathway pcoq01522
Class: Human Diseases > Drug resistance: antineoplastic
